A KEGG organism pathway
Organism: Candidatus Phytoplasma asteris (Prokaryotes > Bacteria > Mycoplasmatota > Phytoplasma)
The steps and any description are KEGG's general ones. This genome's genes are matched to them by orthology.
Only part of this genome's gene assignments is listed here.

[Interactions and regulation (reference wiring, genes placed by orthology)]
- L-Glutamine is linked to QN326_05520 [glnH]/QN326_06450 [glnH] (relation type not given).
- L-Arginine/L-Lysine/L-Histidine is linked to QN326_06210 [artP] (relation type not given).
- L-Lysine is linked to the complex of QN326_01130 [lysY] + QN326_01120 [lysX1] (relation type not given).
- D-Methionine is linked to QN326_02530 [metI] (relation type not given).

[Genes]
- QN326_02530: ABC-type methionine transport system, permease protein MetI [K02072]
- QN326_05520: ABC-type amino acid transport system, substrate-binding protein [K10036]
- QN326_06450: ABC-type amino acid transport system, substrate-binding protein [K10036]
- QN326_01120: ABC-type amino acid transport system, substrate-binding/permease protein [K17073]
- QN326_01130: ABC-type amino acid transport system, ATP-binding protein [K17076]
- QN326_01030: ABC-type multidrug/protein/lipid transport system, ATP-binding/permease protein [K18888]
- QN326_06210: ABC-type amino acid transport system, substrate-binding protein [K23059]

The pathway described above: ABC transporters - Candidatus Phytoplasma asteris
KEGG pathway pase02010
Class: Environmental Information Processing > Membrane transport

The ATP-binding cassette (ABC) transporters form one of the largest known protein families, and are widespread in bacteria, archaea, and eukaryotes. They couple ATP hydrolysis to active transport of a wide variety of substrates such as ions, sugars, lipids, sterols, peptides, proteins, and drugs. The structure of a prokaryotic ABC transporter usually consists of three components; typically two integral membrane proteins each having six transmembrane segments, two peripheral proteins that bind and hydrolyze ATP, and a periplasmic (or lipoprotein) substrate-binding protein. Many of the genes for the three components form operons as in fact observed in many bacterial and archaeal genomes. On the other hand, in a typical eukaryotic ABC transporter, the membrane spanning protein and the ATP-binding protein are fused, forming a multi-domain protein with the membrane-spanning domain (MSD) and the nucleotide-binding domain (NBD).
